4 hydroxyphenylacetate catabolism in Clostridium felsineum DSM 794
Subsystem of EMBL GEMs Clostridium felsineum DSM 794, a genome-scale metabolic model of Clostridium felsineum DSM 794. It holds 6 reactions and 1 gene.
The model file names no subsystems; reactions are grouped by the subsystem or pathway that their identifiers have in BiGG, VMH, KEGG or MetaCyc, so a group may be only a fragment of its pathway.

1. 4 hydroxyphenylacetate 3 monooxygenase FADH2 (4HOXPACMOF), EC 1.14.14.9
   FADH2 + O2 + 4-Hydroxyphenylacetate => FAD + H2O + 3-4-Dihydroxyphenylacetate  (cytosol)

2. 3 4 dihydroxyphenylacetate 2 3 dioxygenase (DHPDO), EC 1.13.11.15
   O2 + 3-4-Dihydroxyphenylacetate => H+ + 2-Hydroxy-5-carboxymethylmuconate-Semialdehyde  (cytosol)

3. 4 carboxy 2 hydroxymuconate 6 semialdehyde dehydrogenase (CMCMSAD), EC 1.2.1.60
   H2O + NAD+ + 2-Hydroxy-5-carboxymethylmuconate-Semialdehyde => 2 H+ + NADH + 5-Carboxymethyl-2-hydroxymuconate  (cytosol)

4. 5 carboxy 2 oxohept 3 enedioate decarboxylation (OPTCCL)
   H+ + 5-Carboxy-2-oxohept-3-enedioate => CO2 + 2-Hydroxyhepta-2-4-dienedioate  (cytosol)
   Genes: WP_077893317.1

5. 2hh24dd hydratase (2HH24DDH)
   H2O + 2-Hydroxyhepta-2-4-dienedioate => 4-Hydroxy-2-ketopimelate  (cytosol)

6. 4h2kpi Lyase (4H2KPILY), EC 4.1.2.52
   4-Hydroxy-2-ketopimelate => Pyruvate + Succinic semialdehyde  (cytosol)